Carbohydrate-active enzymes of one genome, by CAZy family (locus or protein name [GenBank protein]).
Glycoside Hydrolases (GH) in 67 proteins; GlycosylTransferases (GT) in 44 proteins; Carbohydrate Esterases (CE) in 7 proteins; Carbohydrate-Binding Modules (CBM) in 11 proteins

GH1
  MRY18106EAS_35740 [BBI97042.1]
  MRY18106EAS_12990 [BBI94767.1]
  MRY18106EAS_28790 [BBI96347.1]
  MRY18106EAS_00400 [BBI93508.1]
  MRY18106EAS_34410 [BBI96909.1]
  MRY18106EAS_27910 [BBI96259.1]
  MRY18106EAS_31570 [BBI96625.1]
GH2
  MRY18106EAS_21690 [BBI95637.1]
  MRY18106EAS_09490 (LacZ) [BBI94417.1]
GH3
  MRY18106EAS_16160 (NagZ) [BBI95084.1]
  MRY18106EAS_28710 [BBI96339.1]
  MRY18106EAS_17430 [BBI95211.1]
GH4
  MRY18106EAS_00150 [BBI93483.1]
  MRY18106EAS_17020 [BBI95170.1]
  MRY18106EAS_32000 [BBI96668.1]
GH5
  MRY18106EAS_04910 [BBI93959.1]
GH8
  MRY18106EAS_41270 [BBI97595.1]
  MRY18106EAS_41350 [BBI97603.1]
GH13
  MRY18106EAS_23600 [BBI95828.1]
  MRY18106EAS_21500 [BBI95618.1]
  MRY18106EAS_01550 [BBI93623.1]
  MRY18106EAS_27050 [BBI96173.1]
  MRY18106EAS_20580 [BBI95526.1]
  MRY18106EAS_04550 [BBI93923.1]
GH18
  MRY18106EAS_16700 [BBI95138.1]
GH18+CBM5+CBM5
  MRY18106EAS_13750 [BBI94843.1]
GH19+CBM73
  MRY18106EAS_13770 [BBI94845.1]
GH20
  MRY18106EAS_04590 [BBI93927.1]
GH23
  MRY18106EAS_05880 [BBI94056.1]
  MRY18106EAS_36190 (MltC) [BBI97087.1]
  MRY18106EAS_13760 [BBI94844.1]
  MRY18106EAS_25120 (EmtA) [BBI95980.1]
  MRY18106EAS_32270 (MltF) [BBI96695.1]
  MRY18106EAS_33000 [BBI96768.1]
GH23+CBM50+CBM50
  MRY18106EAS_07710 [BBI94239.1]
GH24
  MRY18106EAS_37350 [BBI97203.1]
  MRY18106EAS_02960 [BBI93764.1]
  MRY18106EAS_33190 [BBI96787.1]
  MRY18106EAS_26420 [BBI96110.1]
GH31
  MRY18106EAS_13040 [BBI94772.1]
  MRY18106EAS_00810 [BBI93549.1]
GH32
  MRY18106EAS_21810 [BBI95649.1]
GH36
  MRY18106EAS_38060 [BBI97274.1]
GH37
  MRY18106EAS_25080 (TreA) [BBI95976.1]
  MRY18106EAS_41130 (TreF) [BBI97581.1]
GH43
  MRY18106EAS_06830 [BBI94151.1]
GH65
  MRY18106EAS_23530 [BBI95821.1]
GH73
  MRY18106EAS_15900 (FlgJ) [BBI95058.1]
  MRY18106EAS_01560 (BaX) [BBI93624.1]
  MRY18106EAS_24740 [BBI95942.1]
GH77
  MRY18106EAS_40480 [BBI97516.1]
GH102
  MRY18106EAS_35160 [BBI96984.1]
GH103
  MRY18106EAS_34250 [BBI96893.1]
GH186
  MRY18106EAS_15600 (MdoG) [BBI95028.1]
  MRY18106EAS_20720 (MdoD) [BBI95540.1]
GHnc
  MRY18106EAS_P0410 [BBI97846.1]
  MRY18106EAS_26500 [BBI96118.1]
  MRY18106EAS_00210 [BBI93489.1]
  MRY18106EAS_16070 [BBI95075.1]
GT2
  MRY18106EAS_15610 (MdoH) [BBI95029.1]
  MRY18106EAS_01050 [BBI93573.1]
  MRY18106EAS_27960 [BBI96264.1]
  MRY18106EAS_40760 [BBI97544.1]
  MRY18106EAS_40910 (ArnC) [BBI97559.1]
  MRY18106EAS_28220 (WcaA) [BBI96290.1]
  MRY18106EAS_36380 (PgaC) [BBI97106.1]
  MRY18106EAS_28180 (WcaE) [BBI96286.1]
  MRY18106EAS_01200 [BBI93588.1]
  MRY18106EAS_01030 [BBI93571.1]
  MRY18106EAS_01110 [BBI93579.1]
  MRY18106EAS_41290 [BBI97597.1]
  MRY18106EAS_21630 [BBI95631.1]
GT4
  MRY18106EAS_01190 [BBI93587.1]
  MRY18106EAS_01070 [BBI93575.1]
  MRY18106EAS_01060 [BBI93574.1]
  MRY18106EAS_28130 (WcaI) [BBI96281.1]
  MRY18106EAS_28070 (WcaL) [BBI96275.1]
GT5
  MRY18106EAS_40560 (GlgA) [BBI97524.1]
GT9
  MRY18106EAS_01130 [BBI93581.1]
  MRY18106EAS_01080 [BBI93576.1]
  MRY18106EAS_01140 [BBI93582.1]
GT17
  MRY18106EAS_25620 [BBI96030.1]
GT19
  MRY18106EAS_07470 (LpxB) [BBI94215.1]
GT20
  MRY18106EAS_26220 (OtsA) [BBI96090.1]
GT26
  MRY18106EAS_41820 (WecG) [BBI97650.1]
GT28
  MRY18106EAS_06630 (MurG) [BBI94131.1]
GT30
  MRY18106EAS_01040 [BBI93572.1]
GT35
  MRY18106EAS_40550 [BBI97523.1]
  MRY18106EAS_40490 [BBI97517.1]
GT41
  MRY18106EAS_26990 [BBI96167.1]
GT51
  MRY18106EAS_38680 (MtgA) [BBI97336.1]
  MRY18106EAS_31970 [BBI96665.1]
  MRY18106EAS_40290 [BBI97497.1]
  MRY18106EAS_07160 [BBI94184.1]
GT56
  MRY18106EAS_41840 (WecF) [BBI97652.1]
GT83
  MRY18106EAS_40880 (ArnT) [BBI97556.1]
GT84+GH189+GH94
  MRY18106EAS_08060 [BBI94274.1]
GT119
  MRY18106EAS_06620 (FtsW) [BBI94130.1]
  MRY18106EAS_11440 [BBI94612.1]
GT120
  MRY18106EAS_41830 (WzyE) [BBI97651.1]
GT121
  MRY18106EAS_01100 [BBI93578.1]
GT130
  MRY18106EAS_27950 [BBI96263.1]
GTnc
  MRY18106EAS_28200 [BBI96288.1]
CE4
  MRY18106EAS_15010 [BBI94969.1]
CE4+GH153
  MRY18106EAS_36370 (PgaB) [BBI97105.1]
CE8
  MRY18106EAS_12320 [BBI94700.1]
CE9
  MRY18106EAS_38030 [BBI97271.1]
  MRY18106EAS_11670 [BBI94635.1]
CE11
  MRY18106EAS_06690 (LpxC) [BBI94137.1]
CEnc
  MRY18106EAS_17030 (ChbG) [BBI95171.1]
CBM34+GH13
  MRY18106EAS_08880 [BBI94356.1]
CBM48+GH13
  MRY18106EAS_21510 [BBI95619.1]
  MRY18106EAS_40580 (GlgX) [BBI97526.1]
  MRY18106EAS_40590 (GlgB) [BBI97527.1]
  MRY18106EAS_21490 [BBI95617.1]
CBM50
  MRY18106EAS_34680 (NlpD) [BBI96936.1]
  MRY18106EAS_35600 [BBI97028.1]
  MRY18106EAS_25780 [BBI96046.1]

This is Enterobacter asburiae MRY18-106.